# Moraxellaceae bacterium WGS2144

Carbohydrate-active enzymes of this genome, by CAZy family (locus or protein name [GenBank protein]).
Taxonomy ID: 3366808
Lineage: cellular organisms; Bacteria; Pseudomonadati; Pseudomonadota; Gammaproteobacteria; Moraxellales; Moraxellaceae; unclassified Moraxellaceae
Glycoside Hydrolases (GH) in 6 proteins; GlycosylTransferases (GT) in 22 proteins; Carbohydrate Esterases (CE) in 1 proteins; Carbohydrate-Binding Modules (CBM) in 4 proteins

GH3
  ACF3NA_07900 (NagZ) [XID74455.1]
GH23
  ACF3NA_07970 [XID74464.1]
  ACF3NA_06055 [XID74130.1]
  ACF3NA_07340 [XID76073.1]
GH23+CBM50+CBM50+CBM50+CBM50+CBM50+CBM50+CBM50
  ACF3NA_02745 [XID75477.1]
GH103
  ACF3NA_06000 (MltB) [XID74120.1]
GT2
  ACF3NA_04100 [XID75728.1]
  ACF3NA_00965 [XID75169.1]
GT4
  ACF3NA_04095 [XID75727.1]
  ACF3NA_00990 [XID75174.1]
  ACF3NA_00985 [XID75173.1]
  ACF3NA_04075 [XID75723.1]
  ACF3NA_00980 [XID75172.1]
  ACF3NA_08430 [XID74543.1]
  ACF3NA_04065 [XID75721.1]
  ACF3NA_04085 [XID75725.1]
GT19
  ACF3NA_05505 (LpxB) [XID75978.1]
GT20
  ACF3NA_01700 [XID75293.1]
GT25
  ACF3NA_04080 [XID75724.1]
GT28
  ACF3NA_10035 (MurG) [XID74830.1]
GT30
  ACF3NA_09940 (WaaA) [XID74813.1]
GT51
  ACF3NA_04165 (MtgA) [XID75740.1]
  ACF3NA_03605 (MrcB) [XID75636.1]
  ACF3NA_00835 [XID75146.1]
GT107+GT107
  ACF3NA_03315 (fragment) [XID75581.1]
GT119
  ACF3NA_05995 (RodA) [XID74119.1]
  ACF3NA_00630 (FtsW) [XID75112.1]
GTnc
  ACF3NA_00960 [XID75168.1]
CE11
  ACF3NA_10005 (LpxC) [XID76109.1]
CBM50
  ACF3NA_01765 (LysM) [XID75304.1]
  ACF3NA_00250 [XID76127.1]
  ACF3NA_05325 [XID75945.1]